AGORA2 Bacteroides stercoris ERR2230124: Tryptophan metabolism
Organism: Bacteroides stercoris ERR2230124
9 reactions and 7 genes.

- chorismate + L-glutamine => anthranilate + L-glutamate + H+ + Pyruvate in the cytosol. anthranilate synthase (EC 4.1.3.27), encoded by ERR2230124.contigs.RAST.CDS.2443 and ERR2230124.contigs.RAST.CDS.2442.
- anthranilate + 5-Phospho-alpha-D-ribose 1-diphosphate => Diphosphate + N-(5-Phospho-D-ribosyl)anthranilate in the cytosol. anthranilate phosphoribosyltransferase (EC 2.4.2.18), encoded by ERR2230124.contigs.RAST.CDS.2444.
- N-(5-Phospho-D-ribosyl)anthranilate <=> 1-(2-Carboxyphenylamino)-1-deoxy-D-ribulose 5-phosphate in the cytosol. phosphoribosylanthranilate isomerase (EC 5.3.1.24), encoded by ERR2230124.contigs.RAST.CDS.2446.
- 1-(2-Carboxyphenylamino)-1-deoxy-D-ribulose 5-phosphate + H+ => C-(3-Indolyl)-glycerol 3-phosphate + CO2 + H2O in the cytosol. indole-3-glycerol-phosphate synthase (EC 4.1.1.48), encoded by ERR2230124.contigs.RAST.CDS.2445.
- C-(3-Indolyl)-glycerol 3-phosphate + L-serine => Glyceraldehyde 3-phosphate + H2O + L-tryptophan in the cytosol. tryptophan synthase (indoleglycerol phosphate) (EC 4.2.1.20), encoded by ERR2230124.contigs.RAST.CDS.2447 and ERR2230124.contigs.RAST.CDS.2441.
- C-(3-Indolyl)-glycerol 3-phosphate <=> Glyceraldehyde 3-phosphate + Indole in the cytosol. (1S,2R)-1-C-(indol-3-yl)glycerol 3-phosphate (EC 4.2.1.20), encoded by ERR2230124.contigs.RAST.CDS.2447 and ERR2230124.contigs.RAST.CDS.2441.
- H2O + L-tryptophan <=> Indole + Ammonium + Pyruvate in the cytosol. Tryptophanase (L-tryptophan) (EC 4.1.99.1), no gene assigned.
- Indole + L-serine => H2O + L-tryptophan in the cytosol. tryptophan synthase (indole) (EC 4.2.1.122, 4.2.1.20), encoded by ERR2230124.contigs.RAST.CDS.2447 and ERR2230124.contigs.RAST.CDS.2441.
- chorismate + Ammonium => anthranilate + H2O + H+ + Pyruvate in the cytosol. anthranilate synthase 2 (EC 4.1.3.27), encoded by ERR2230124.contigs.RAST.CDS.2443 and ERR2230124.contigs.RAST.CDS.2442.

Genes: ERR2230124.contigs.RAST.CDS.2444, ERR2230124.contigs.RAST.CDS.2443, ERR2230124.contigs.RAST.CDS.2442, ERR2230124.contigs.RAST.CDS.2445, ERR2230124.contigs.RAST.CDS.2446, ERR2230124.contigs.RAST.CDS.2447, ERR2230124.contigs.RAST.CDS.2441